Organism: Oropetium thomaeum
Source: MapMan bin assignment (PLAZA 5.0)

Genes assigned to this bin (1):
- Ot_Chr4_g07493

MapMan bin: DNA damage response > nucleotide excision repair (NER) > multi-functional TFIIh complex > CAK kinase module > cyclin subunit
Identifier: 14.6.3.1.2
Parent bin: DNA damage response > nucleotide excision repair (NER) > multi-functional TFIIh complex > CAK kinase module
